# Integrin signaling - Fusarium graminearum
KEGG pathway fgr04518
Organism: Fusarium graminearum (Eukaryotes > Fungi > Ascomycetes > Sordariomycetes)
Projected from a reference pathway through KEGG orthologs, so not all of it need apply to this organism.

Genes
- FGSG_08857: cell division control protein 42 [K04392]
- FGSG_05447: cell division control protein 42 [K04393]
- FGSG_07329: kinase gsk3 [K03083; EC 2.7.11.26]
- FGSG_08133: phosphatidylinositol 3-kinase tor2 [K07203; EC 2.7.11.1]
